# Protein homeostasis > ubiquitin-proteasome system > ubiquitin-fold protein conjugation > SUMO conjugation (sumoylation) > SUMO chain-forming-ligase E4 enzyme (PIAL)

Organism: Triticum dicoccoides
Source: MapMan bin assignment (PLAZA 5.0)

Genes assigned to this bin (2):
- LOC119341437 (E4 SUMO-protein ligase PIAL2-like)
- TRIDC7AG014780

Identifier: 19.2.2.2.5
Parent bin: Protein homeostasis > ubiquitin-proteasome system > ubiquitin-fold protein conjugation > SUMO conjugation (sumoylation)
